Pyruvate fermentation in Bacteroides pyogenes

Class: Fermentation. Proteins placed by automatic annotation (unreviewed entries).

Sub-pathway: formate from pyruvate
Step 1 of 1: formate C-acetyltransferase (EC 2.3.1.54). Genes: pflB (FNJ60_12015, A0A5D3FKY6)
  formate + acetyl-CoA = pyruvate + CoA [RHEA:11844]
